Glyoxylate cycle in Granulicella rosea

Class: Carbohydrate metabolism. Proteins placed by automatic annotation (unreviewed entries).

Sub-pathway: (S)-malate from isocitrate
Step 2 of 2: malate synthase (EC 2.3.3.9). Genes: SAMN05421770_10585 (A0A239KML3)
  glyoxylate + acetyl-CoA + H2O = (S)-malate + CoA + H(+) [RHEA:18181]
